Target: Gatad2b
Organism: Mus musculus (translated from human by orthology)
Identifier: Q8VHR5
Protein name: Transcriptional repressor p66-beta

Regulation collected from pathway and interaction resources:
1. Atr acts on Gatad2b [SPIKE; PMID 17478428]
2. Ar (Androgen receptor) regulates transcription of Gatad2b [HTRIdb; PMID 20610535]
3. Binding partners, no direction known: Kat2b [HPRD, SPIKE; PMID 16415179, 17145710]; Mbd2 [HINT, HPRD; PMID 11756549, 12183469, 33961781, 16415179]; Mbd3 [HINT, HPRD, IntAct; PMID 11756549, 12183469, 16738318, 25123934, 33961781, 25416956]; Smad2 [HPRD, SPIKE; PMID 15231748]